Transport, Inner Membrane in Bacillus weihaiensis Alg07
Subsystem of EMBL GEMs Bacillus weihaiensis Alg07, a genome-scale metabolic model of Bacillus weihaiensis Alg07. It holds 80 reactions and 41 genes.
The model file names no subsystems; reactions are grouped by the subsystem or pathway that their identifiers have in BiGG, VMH, KEGG or MetaCyc, so a group may be only a fragment of its pathway.

reaction | equation | compartment | EC | gene rule | PMID
2-Acyl-sn-glycero-3-phosphatidate (n-C12:0) transporter via facilitated diffusion (periplasm) | 2-dodecanoyl-sn-glycerol 3-phosphate [periplasm] => 2-dodecanoyl-sn-glycerol 3-phosphate [cytosol] | several | - | - | -
2-Acyl-sn-glycero-3-phosphatidate (n-C14:0) transporter via facilitated diffusion (periplasm) | 2-tetradecanoyl-sn-glycerol 3-phosphate [periplasm] => 2-tetradecanoyl-sn-glycerol 3-phosphate [cytosol] | several | - | - | -
2-Acyl-sn-glycero-3-phosphatidate (n-C18:0) transporter via facilitated diffusion (periplasm) | 2-octadecanoyl-sn-glycerol 3-phosphate [periplasm] => 2-octadecanoyl-sn-glycerol 3-phosphate [cytosol] | several | - | - | -
2-Acyl-sn-glycero-3-phosphatidate (n-C18:1) transporter via facilitated diffusion (periplasm) | 2-octadec-11-enoyl-sn-glycerol 3-phosphate [periplasm] => 2-octadec-11-enoyl-sn-glycerol 3-phosphate [cytosol] | several | - | - | -
2-Acyl-sn-glycero-3-phosphoethanolamine (n-C12:0) transporter via facilitated diffusion (periplasm) | 2-Acyl-sn-glycero-3-phosphoethanolamine (n-C12:0) [periplasm] => 2-Acyl-sn-glycero-3-phosphoethanolamine (n-C12:0) [cytosol] | several | - | - | -
2-Acyl-sn-glycero-3-phosphoethanolamine (n-C14:0) transporter via facilitated diffusion (periplasm) | 2-Acyl-sn-glycero-3-phosphoethanolamine (n-C14:0) [periplasm] => 2-Acyl-sn-glycero-3-phosphoethanolamine (n-C14:0) [cytosol] | several | - | - | -
2-Acyl-sn-glycero-3-phosphoethanolamine (n-C16:0) transporter via facilitated diffusion (periplasm) | 2-Acyl-sn-glycero-3-phosphoethanolamine (n-C16:0) [periplasm] => 2-Acyl-sn-glycero-3-phosphoethanolamine (n-C16:0) [cytosol] | several | - | - | -
2-Acyl-sn-glycero-3-phosphoethanolamine (n-C16:1) transporter via facilitated diffusion (periplasm) | 2-Acyl-sn-glycero-3-phosphoethanolamine (n-C16:1) [periplasm] => 2-Acyl-sn-glycero-3-phosphoethanolamine (n-C16:1) [cytosol] | several | - | - | -
2-Acyl-sn-glycero-3-phosphoethanolamine (n-C18:0) transporter via facilitated diffusion (periplasm) | 2-Acyl-sn-glycero-3-phosphoethanolamine (n-C18:0) [periplasm] => 2-Acyl-sn-glycero-3-phosphoethanolamine (n-C18:0) [cytosol] | several | - | - | -
2-Acyl-sn-glycero-3-phosphoethanolamine (n-C18:1) transporter via facilitated diffusion (periplasm) | 2-Acyl-sn-glycero-3-phosphoethanolamine (n-C18:1) [periplasm] => 2-Acyl-sn-glycero-3-phosphoethanolamine (n-C18:1) [cytosol] | several | - | - | -
2-Acyl-sn-glycero-3-phosphoglycerol (n-C14:1) transporter via facilitated diffusion (periplasm) | 2-Acyl-sn-glycero-3-phosphoglycerol (n-C14:1) [periplasm] => 2-Acyl-sn-glycero-3-phosphoglycerol (n-C14:1) [cytosol] | several | - | - | -
2-Acyl-sn-glycero-3-phosphoglycerol (n-C16:1) transporter via facilitated diffusion (periplasm) | 2-Acyl-sn-glycero-3-phosphoglycerol (n-C16:1) [periplasm] => 2-Acyl-sn-glycero-3-phosphoglycerol (n-C16:1) [cytosol] | several | - | - | -
H+/Isovalerate symport (periplasm) | H+ [periplasm] + 3-Methylbutanoic acid [periplasm] => H+ [cytosol] + 3-Methylbutanoic acid [cytosol] | several | - | WP_072578199.1 | -
Na+/Isovalerate symport (periplasm) | Sodium [periplasm] + 3-Methylbutanoic acid [periplasm] => Sodium [cytosol] + 3-Methylbutanoic acid [cytosol] | several | - | WP_072578199.1 | -
4-hydroxybenzoaldehyde transport in via proton symport  (periplasm) | H+ [periplasm] + 4-Hydroxybenzaldehyde [periplasm] => H+ [cytosol] + 4-Hydroxybenzaldehyde [cytosol] | several | - | - | -
4 hydroxyphenylacetate transport in via proton symport periplasm | H+ [periplasm] + 4-Hydroxyphenylacetate [periplasm] => H+ [cytosol] + 4-Hydroxyphenylacetate [cytosol] | several | - | WP_072579696.1 or WP_072579991.1 | -
Acetate reversible transport via proton symport (periplasm) | Acetate [periplasm] + H+ [periplasm] <=> Acetate [cytosol] + H+ [cytosol] | several | - | WP_072578199.1 | -
Na+/Acetate symport (periplasm) | Acetate [periplasm] + Sodium [periplasm] <=> Acetate [cytosol] + Sodium [cytosol] | several | - | WP_072578199.1 | -
D-alanyl-D-alanine (DalaDala) transport via ABC system (periplasm) | ATP [cytosol] + H2O [cytosol] + D-Alanyl-D-alanine [periplasm] => ADP [cytosol] + D-Alanyl-D-alanine [cytosol] + H+ [cytosol] + Phosphate [cytosol] | several | - | (WP_072579219.1 and WP_072579221.1 and WP_072579222.1 and WP_072579714.1 and WP_099092804.1) or (WP_072579221.1 and WP_072579222.1 and WP_072579714.1 and WP_072581820.1 and WP_099092804.1) | -
Butanesulfonate transport via ABC system (periplasm) | ATP [cytosol] + H2O [cytosol] + Butanesulfonate [periplasm] => ADP [cytosol] + Butanesulfonate [cytosol] + H+ [cytosol] + Phosphate [cytosol] | several | - | WP_072580667.1 and WP_072580668.1 and WP_072580669.1 | -
Butyrate transport via proton symport, reversible (periplasm) | Butyrate (n-C4:0) [periplasm] + H+ [periplasm] <=> Butyrate (n-C4:0) [cytosol] + H+ [cytosol] | several | - | WP_072578199.1 | -
Butyrate transport via sodium symport (periplasm) | Butyrate (n-C4:0) [periplasm] + Sodium [periplasm] => Butyrate (n-C4:0) [cytosol] + Sodium [cytosol] | several | - | WP_072578199.1 | -
Benzaldehyde transport in via proton symport (periplasm) | H+ [periplasm] + Benzaldehyde [periplasm] => H+ [cytosol] + Benzaldehyde [cytosol] | several | - | - | -
Benzoate transport in via proton symport (periplasm) | H+ [periplasm] + Benzoate [periplasm] => H+ [cytosol] + Benzoate [cytosol] | several | - | WP_072578092.1 | -
L-Cysteinylglycine (Cys-Gly) transport via ABC system (periplasm) | ATP [cytosol] + H2O [cytosol] + Cys-Gly [periplasm] => ADP [cytosol] + Cys-Gly [cytosol] + H+ [cytosol] + Phosphate [cytosol] | several | - | (WP_072579219.1 and WP_072579221.1 and WP_072579222.1 and WP_072579714.1 and WP_099092804.1) or (WP_072579221.1 and WP_072579222.1 and WP_072579714.1 and WP_072581820.1 and WP_099092804.1) | -
CO2 transporter via diffusion (periplasm) | CO2 [periplasm] <=> CO2 [cytosol] | several | - | none (spontaneous) | -
Cytosine transport in via proton symport (periplasm) | Cytosine [periplasm] + H+ [periplasm] => Cytosine [cytosol] + H+ [cytosol] | several | - | WP_072578289.1 | -
D-arabinose transport via proton antiport (periplasm) | H+ [periplasm] + D Arabinose [cytosol] => H+ [cytosol] + D Arabinose [periplasm] | several | - | WP_072578852.1 or WP_072581814.1 | -
2-dehydro-3-deoxy-D-gluconate transport via proton symport, reversible (periplasm) | 2-Dehydro-3-deoxy-D-gluconate [periplasm] + H+ [periplasm] <=> 2-Dehydro-3-deoxy-D-gluconate [cytosol] + H+ [cytosol] | several | - | WP_072580589.1 | -
Ethanol reversible transport via diffusion (periplasm) | Ethanol [periplasm] <=> Ethanol [cytosol] | several | - | none (spontaneous) | -
D-gluconate transport via proton symport, reversible (periplasm) | D-Gluconate [periplasm] + H+ [periplasm] <=> D-Gluconate [cytosol] + H+ [cytosol] | several | - | WP_072579647.1 | -
D-glucuronate transport via proton symport, reversible (periplasm) | D-Glucuronate [periplasm] + H+ [periplasm] <=> D-Glucuronate [cytosol] + H+ [cytosol] | several | - | - | -
Glycerol transport via channel (periplasm) | Glycerol [cytosol] <=> Glycerol [periplasm] | several | - | none (spontaneous) | -
Guanine transport in via proton symport (periplasm) | Guanine [periplasm] + H+ [periplasm] => Guanine [cytosol] + H+ [cytosol] | several | - | WP_072580286.1 | -
H2O transport via diffusion (periplasm) | H2O [periplasm] <=> H2O [cytosol] | several | - | none (spontaneous) | -
L-histidine reversible transport via proton symport (periplasm) | H+ [periplasm] + L-Histidine [periplasm] <=> H+ [cytosol] + L-Histidine [cytosol] | several | - | WP_083584443.1 | -
Hypoxanthine transport in via proton symport (periplasm) | H+ [periplasm] + Hypoxanthine [periplasm] => H+ [cytosol] + Hypoxanthine [cytosol] | several | - | WP_072580286.1 | -
Na+/myo-inositol symporter (periplasm) | Myo-Inositol [periplasm] + Sodium [periplasm] => Myo-Inositol [cytosol] + Sodium [cytosol] | several | - | WP_072578217.1 or WP_072578226.1 | -
Methanol reversible transport via diffusion (periplasm) | Methanol [periplasm] <=> Methanol [cytosol] | several | - | none (spontaneous) | -
Methanesulfonate transport via ABC system (periplasm) | ATP [cytosol] + H2O [cytosol] + Methanesulfonate [periplasm] => ADP [cytosol] + H+ [cytosol] + Methanesulfonate [cytosol] + Phosphate [cytosol] | several | - | WP_072580667.1 and WP_072580668.1 and WP_072580669.1 | -
Oxalate:Formate antiporter (periplasm) | Formate [cytosol] + Oxalate [periplasm] <=> Oxalate [cytosol] + Formate [periplasm] | several | - | WP_072579683.1 | -
Phosphatidate transport via ABC system (n-C12:0, periplasm) | ATP [cytosol] + H2O [cytosol] + 1,2-didodecanoyl-sn-glycerol 3-phosphate [cytosol] => ADP [cytosol] + H+ [cytosol] + Phosphate [cytosol] + 1,2-didodecanoyl-sn-glycerol 3-phosphate [periplasm] | several | - | WP_072578742.1 or WP_072580486.1 or WP_072581040.1 | -
Phosphatidate transport via ABC system (n-C14:0, periplasm) | ATP [cytosol] + H2O [cytosol] + 1,2-ditetradecanoyl-sn-glycerol 3-phosphate [cytosol] => ADP [cytosol] + H+ [cytosol] + Phosphate [cytosol] + 1,2-ditetradecanoyl-sn-glycerol 3-phosphate [periplasm] | several | - | WP_072578742.1 or WP_072580486.1 or WP_072581040.1 | -
Phosphatidate transport via ABC system (n-C18:0, periplasm) | ATP [cytosol] + H2O [cytosol] + 1,2-dioctadecanoyl-sn-glycerol 3-phosphate [cytosol] => ADP [cytosol] + H+ [cytosol] + Phosphate [cytosol] + 1,2-dioctadecanoyl-sn-glycerol 3-phosphate [periplasm] | several | - | WP_072578742.1 or WP_072580486.1 or WP_072581040.1 | -
Phosphatidate transport via ABC system (n-C18:1, periplasm) | ATP [cytosol] + H2O [cytosol] + 1,2-dioctadec-11-enoyl-sn-glycerol 3-phosphate [cytosol] => ADP [cytosol] + H+ [cytosol] + Phosphate [cytosol] + 1,2-dioctadec-11-enoyl-sn-glycerol 3-phosphate [periplasm] | several | - | WP_072578742.1 or WP_072580486.1 or WP_072581040.1 | -
Phenylacetic acid transport via sodium symport MSF | Sodium [periplasm] + Phenylacetic acid [periplasm] <=> Sodium [cytosol] + Phenylacetic acid [cytosol] | several | - | - | -
Phosphatidylethanolamine transport via ABC system (n-C12:0, periplasm) | ATP [cytosol] + H2O [cytosol] + Phosphatidylethanolamine (didodecanoyl, n-C12:0) [cytosol] => ADP [cytosol] + H+ [cytosol] + Phosphate [cytosol] + Phosphatidylethanolamine (didodecanoyl, n-C12:0) [periplasm] | several | - | WP_072578742.1 or WP_072580486.1 or WP_072581040.1 | -
Phosphatidylethanolamine transport via ABC system (n-C14:0, periplasm) | ATP [cytosol] + H2O [cytosol] + Phosphatidylethanolamine (ditetradecanoyl, n-C14:0) [cytosol] => ADP [cytosol] + H+ [cytosol] + Phosphate [cytosol] + Phosphatidylethanolamine (ditetradecanoyl, n-C14:0) [periplasm] | several | - | WP_072578742.1 or WP_072580486.1 or WP_072581040.1 | -
Phosphatidylethanolamine transport via ABC system (n-C16:0, periplasm) | ATP [cytosol] + H2O [cytosol] + Phosphatidylethanolamine (dihexadecanoyl, n-C16:0) [cytosol] => ADP [cytosol] + H+ [cytosol] + Phosphate [cytosol] + Phosphatidylethanolamine (dihexadecanoyl, n-C16:0) [periplasm] | several | - | WP_072578742.1 or WP_072580486.1 or WP_072581040.1 | -
Phosphatidylethanolamine transport via ABC system (n-C16:1, periplasm) | ATP [cytosol] + H2O [cytosol] + Phosphatidylethanolamine (dihexadec-9enoyl, n-C16:1) [cytosol] => ADP [cytosol] + H+ [cytosol] + Phosphate [cytosol] + Phosphatidylethanolamine (dihexadec-9enoyl, n-C16:1) [periplasm] | several | - | WP_072578742.1 or WP_072580486.1 or WP_072581040.1 | -
Phosphatidylethanolamine transport via ABC system (n-C18:0, periplasm) | ATP [cytosol] + H2O [cytosol] + Phosphatidylethanolamine (dioctadecanoyl, n-C18:0) [cytosol] => ADP [cytosol] + H+ [cytosol] + Phosphate [cytosol] + Phosphatidylethanolamine (dioctadecanoyl, n-C18:0) [periplasm] | several | - | WP_072578742.1 or WP_072580486.1 or WP_072581040.1 | -
Phosphatidylethanolamine transport via ABC system (n-C18:1, periplasm) | ATP [cytosol] + H2O [cytosol] + Phosphatidylethanolamine (dioctadec-11-enoyl, n-C18:1) [cytosol] => ADP [cytosol] + H+ [cytosol] + Phosphate [cytosol] + Phosphatidylethanolamine (dioctadec-11-enoyl, n-C18:1) [periplasm] | several | - | WP_072578742.1 or WP_072580486.1 or WP_072581040.1 | -
Phosphatidylglycerophosphate transport via ABC system (n-C14:1, periplasm) | ATP [cytosol] + H2O [cytosol] + Phosphatidylglycerophosphate (ditetradec-7-enoyl, n-C14:1) [cytosol] => ADP [cytosol] + H+ [cytosol] + Phosphate [cytosol] + Phosphatidylglycerophosphate (ditetradec-7-enoyl, n-C14:1) [periplasm] | several | - | WP_072578742.1 or WP_072580486.1 or WP_072581040.1 | -
Phosphatidylglycerophosphate transport via ABC system (n-C16:1, periplasm) | ATP [cytosol] + H2O [cytosol] + Phosphatidylglycerophosphate (dihexadec-9-enoyl, n-C16:1) [cytosol] => ADP [cytosol] + H+ [cytosol] + Phosphate [cytosol] + Phosphatidylglycerophosphate (dihexadec-9-enoyl, n-C16:1) [periplasm] | several | - | WP_072578742.1 or WP_072580486.1 or WP_072581040.1 | -
Protoheme transport via ABC system (periplasm) | ATP [cytosol] + H2O [cytosol] + Protoheme [cytosol] => ADP [cytosol] + H+ [cytosol] + Phosphate [cytosol] + Protoheme [periplasm] | several | 3.6.3.41 | WP_072579048.1 and WP_072579049.1 and WP_072579054.1 | -
H+/Propionate symporter (periplasm) | H+ [periplasm] + Propionate (n-C3:0) [periplasm] => H+ [cytosol] + Propionate (n-C3:0) [cytosol] | several | - | WP_072578199.1 | -
Na+/Propionate symporter (periplasm) | Sodium [periplasm] + Propionate (n-C3:0) [periplasm] => Sodium [cytosol] + Propionate (n-C3:0) [cytosol] | several | - | WP_072578199.1 or WP_072581277.1 | -
L-Prolinylglycine (Pro-Gly) transport via ABC system (periplasm) | ATP [cytosol] + H2O [cytosol] + L-Prolinylglycine [periplasm] => ADP [cytosol] + H+ [cytosol] + Phosphate [cytosol] + L-Prolinylglycine [cytosol] | several | - | (WP_072579219.1 and WP_072579221.1 and WP_072579222.1 and WP_072579714.1 and WP_099092804.1) or (WP_072579221.1 and WP_072579222.1 and WP_072579714.1 and WP_072581820.1 and WP_099092804.1) | -
Na+/Proline-L symporter (periplasm) | Sodium [periplasm] + L-Proline [periplasm] => Sodium [cytosol] + L-Proline [cytosol] | several | - | WP_072581277.1 | -
Putrescine transport via ABC system (periplasm) | ATP [cytosol] + H2O [cytosol] + Putrescine [periplasm] => ADP [cytosol] + H+ [cytosol] + Phosphate [cytosol] + Putrescine [cytosol] | several | 3.6.3.31 | WP_072580559.1 | -
Putrescine transport in via proton symport | H+ [periplasm] + Putrescine [periplasm] => H+ [cytosol] + Putrescine [cytosol] | several | - | WP_072580904.1 | -
Pyruvate reversible transport via proton symport (periplasm) | H+ [periplasm] + Pyruvate [periplasm] <=> H+ [cytosol] + Pyruvate [cytosol] | several | - | WP_072578199.1 | -
Pyruvate transport via sodium symport | Sodium [periplasm] + Pyruvate [periplasm] => Sodium [cytosol] + Pyruvate [cytosol] | several | - | WP_072578199.1 | -
D-ribose transport via ABC system (periplasm) | ATP [cytosol] + H2O [cytosol] + D-Ribose [periplasm] => ADP [cytosol] + H+ [cytosol] + Phosphate [cytosol] + D-Ribose [cytosol] | several | 3.6.3.17 | WP_072581193.1 | -
L-serine reversible transport via proton symport (periplasm) | H+ [periplasm] + L-Serine [periplasm] <=> H+ [cytosol] + L-Serine [cytosol] | several | - | - | -
L-serine via sodium symport (periplasm) | Sodium [periplasm] + L-Serine [periplasm] => Sodium [cytosol] + L-Serine [cytosol] | several | - | WP_072578308.1 | -
Spermidine transport out via proton antiport (periplasm) | Spermidine [cytosol] + H+ [periplasm] => H+ [cytosol] + Spermidine [periplasm] | several | - | WP_072580475.1 and WP_072580476.1 | -
Taurine transport via ABC system (periplasm) | ATP [cytosol] + H2O [cytosol] + Taurine [periplasm] => ADP [cytosol] + H+ [cytosol] + Phosphate [cytosol] + Taurine [cytosol] | several | 3.6.3.36 | WP_072580667.1 and WP_072580668.1 and WP_072580669.1 | -
L-threonine reversible transport via proton symport (periplasm) | H+ [periplasm] + L-Threonine [periplasm] <=> H+ [cytosol] + L-Threonine [cytosol] | several | - | - | -
L-threonine  via sodium symport (periplasm) | Sodium [periplasm] + L-Threonine [periplasm] => Sodium [cytosol] + L-Threonine [cytosol] | several | - | WP_072578308.1 | -
L-tyrosine reversible transport via proton symport (periplasm) | H+ [periplasm] + L-Tyrosine [periplasm] <=> H+ [cytosol] + L-Tyrosine [cytosol] | several | - | WP_072579433.1 or WP_083584443.1 | -
UHBZ1t LPAREN pp RPAREN | H+ [periplasm] + 4-Hydroxybenzoate [periplasm] <=> 4-Hydroxybenzoate [cytosol] + H+ [cytosol] | several | - | - | -
L-arabinose transport via proton symport (periplasm) | L-Arabinose [periplasm] + H+ [periplasm] <=> L-Arabinose [cytosol] + H+ [cytosol] | several | - | - | -
L-arabinose transport via proton antiport (periplasm) | L-Arabinose [cytosol] + H+ [periplasm] => H+ [cytosol] + L-Arabinose [periplasm] | several | - | WP_072581814.1 | -
Chromate transport via ABC system (periplasm) | ATP [cytosol] + H2O [cytosol] + Chromate [periplasm] => ADP [cytosol] + H+ [cytosol] + Phosphate [cytosol] + Chromate [cytosol] | several | - | - | -
Chromate transport out via proton antiport (cytoplasm to periplasm) | H+ [periplasm] + Chromate [cytosol] => H+ [cytosol] + Chromate [periplasm] | several | - | WP_072578176.1 and WP_072581179.1 | -
Glutathione export via ABC system (cytoplasm to periplasm) | ATP [cytosol] + Reduced glutathione [cytosol] + H2O [cytosol] => ADP [cytosol] + H+ [cytosol] + Phosphate [cytosol] + Reduced glutathione [periplasm] | several | - | WP_083584523.1 | -
Reduced glutathione via ABC system (periplasm) | ATP [cytosol] + H2O [cytosol] + Reduced glutathione [periplasm] => ADP [cytosol] + Reduced glutathione [cytosol] + H+ [cytosol] + Phosphate [cytosol] | several | - | - | -
Lactose transport via proton aniport (periplasm) | Lactose [cytosol] + H+ [periplasm] => H+ [cytosol] + Lactose [periplasm] | several | - | WP_072581814.1 | -
Lactose transport via proton symport (periplasm) | H+ [periplasm] + Lactose [periplasm] <=> H+ [cytosol] + Lactose [cytosol] | several | - | WP_072578824.1 | -